Alicyclobacillus sp. KKP 3002

Carbohydrate-active enzymes of this genome, by CAZy family (locus or protein name [GenBank protein]).
Taxonomy ID: 3157706
Lineage: cellular organisms; Bacteria; Bacillati; Bacillota; Bacilli; Caryophanales; Alicyclobacillaceae; Alicyclobacillus; unclassified Alicyclobacillus
Glycoside Hydrolases (GH) in 48 proteins; GlycosylTransferases (GT) in 61 proteins; Carbohydrate Esterases (CE) in 9 proteins; Carbohydrate-Binding Modules (CBM) in 10 proteins

GH1
  ABHW69_19755 [XDL51486.1]
  ABHW69_19795 [XDL51494.1]
GH2
  ABHW69_09360 [XDL54007.1]
  ABHW69_19310 [XDL51417.1]
  ABHW69_18045 [XDL51184.1]
  ABHW69_21380 [XDL51740.1]
GH3
  ABHW69_18070 [XDL51189.1]
  ABHW69_17805 [XDL51140.1]
GH4
  ABHW69_17810 [XDL51141.1]
  ABHW69_22255 (MelA) [XDL51895.1]
  ABHW69_17060 [XDL54719.1]
  ABHW69_22250 [XDL51894.1]
  ABHW69_17395 [XDL51068.1]
  ABHW69_17415 (MelA) [XDL51071.1]
GH13
  ABHW69_01395 [XDL52588.1]
GH15
  ABHW69_24375 [XDL52293.1]
GH16
  ABHW69_23685 [XDL52168.1]
GH18
  ABHW69_16460 (fragment) [XDL54711.1]
  ABHW69_23915 [XDL52209.1]
  ABHW69_11225 [XDL54353.1]
  ABHW69_04800 [XDL53221.1]
GH23
  ABHW69_13565 [XDL50357.1]
  ABHW69_18440 [XDL51253.1]
GH25
  ABHW69_00625 [XDL52446.1]
  ABHW69_06655 [XDL53551.1]
  ABHW69_15505 [XDL50716.1]
  ABHW69_04925 [XDL53245.1]
GH36
  ABHW69_09365 [XDL54008.1]
GH38
  ABHW69_01390 [XDL52587.1]
  ABHW69_09385 [XDL54012.1]
GH51
  ABHW69_16850 [XDL50966.1]
GH57+GT4
  ABHW69_24365 [XDL52291.1]
GH73
  ABHW69_23925 [XDL52211.1]
  ABHW69_23660 [XDL52163.1]
  ABHW69_24140 [XDL52250.1]
GH76
  ABHW69_12710 (fragment) [XDL50201.1]
GH84
  ABHW69_09380 [XDL54011.1]
GH125
  ABHW69_10200 [XDL54165.1]
GH127
  ABHW69_09010 [XDL53944.1]
GH171
  ABHW69_17920 [XDL51160.1]
GHnc
  ABHW69_09375 [XDL54010.1]
  ABHW69_04865 [XDL53233.1]
  ABHW69_12705 (fragment) [XDL50200.1]
GT1
  ABHW69_05755 [XDL53391.1]
GT2
  ABHW69_02630 [XDL52813.1]
  ABHW69_19000 [XDL51360.1]
  ABHW69_23530 [XDL52137.1]
  ABHW69_23635 [XDL52158.1]
  ABHW69_11880 [XDL54475.1]
  ABHW69_04550 [XDL53174.1]
  ABHW69_02625 [XDL52812.1]
  ABHW69_23165 [XDL52068.1]
  ABHW69_09290 [XDL53993.1]
  ABHW69_12235 [XDL54539.1]
  ABHW69_23980 [XDL52221.1]
  ABHW69_23680 [XDL52167.1]
  ABHW69_09880 [XDL54110.1]
  ABHW69_22875 [XDL52011.1]
GT2+GT2
  ABHW69_24500 [XDL52313.1]
GT4
  ABHW69_16290 [XDL50863.1]
  ABHW69_02635 [XDL52814.1]
  ABHW69_10035 [XDL54139.1]
  ABHW69_24825 [XDL54813.1]
  ABHW69_20695 (BshA) [XDL51621.1]
  ABHW69_07210 [XDL53651.1]
  ABHW69_09800 [XDL54095.1]
  ABHW69_09810 (fragment) [XDL54097.1]
  ABHW69_09805 [XDL54096.1]
  ABHW69_09815 [XDL54098.1]
  ABHW69_09855 [XDL54106.1]
  ABHW69_10030 [XDL54646.1]
  ABHW69_09850 [XDL54105.1]
  ABHW69_09840 [XDL54103.1]
  ABHW69_09795 [XDL54094.1]
  ABHW69_10565 (BshA) [XDL54231.1]
  ABHW69_09265 [XDL53988.1]
  ABHW69_17530 [XDL51090.1]
  ABHW69_09875 [XDL54109.1]
  ABHW69_09825 [XDL54100.1]
  ABHW69_09785 [XDL54092.1]
  ABHW69_23610 [XDL52153.1]
GT4+GT2
  ABHW69_02675 [XDL52821.1]
GT26
  ABHW69_19565 [XDL51462.1]
GT28
  ABHW69_12320 [XDL54555.1]
  ABHW69_06930 (MurG) [XDL53601.1]
  ABHW69_12335 [XDL54558.1]
GT51
  ABHW69_24160 [XDL52253.1]
  ABHW69_23145 [XDL52064.1]
  ABHW69_07790 [XDL53727.1]
  ABHW69_10785 [XDL54272.1]
  ABHW69_14335 [XDL50497.1]
GT84+GH189+GH94
  ABHW69_08880 [XDL53920.1]
GT119
  ABHW69_06925 (SpovE) [XDL53600.1]
  ABHW69_04485 [XDL53163.1]
  ABHW69_04500 [XDL54595.1]
  ABHW69_09455 [XDL54026.1]
GT121
  ABHW69_07575 [XDL53686.1]
GTnc
  ABHW69_21610 [XDL51783.1]
  ABHW69_03865 [XDL53044.1]
  ABHW69_18830 [XDL51327.1]
  ABHW69_24275 [XDL52274.1]
  ABHW69_09835 [XDL54102.1]
CE4
  ABHW69_10795 [XDL54274.1]
  ABHW69_08420 [XDL53838.1]
  ABHW69_20450 [XDL51580.1]
  ABHW69_13070 [XDL50267.1]
  ABHW69_21000 (PdaB) [XDL51671.1]
CE7
  ABHW69_02870 [XDL52855.1]
CE9
  ABHW69_02570 (NagA) [XDL52802.1]
  ABHW69_22525 [XDL51947.1]
CE14
  ABHW69_08025 [XDL53767.1]
CBM50
  ABHW69_24000 [XDL52225.1]
  ABHW69_20015 [XDL51528.1]
  ABHW69_16105 [XDL50831.1]
  ABHW69_15220 [XDL50659.1]
  ABHW69_06600 [XDL53540.1]
CBM50+CBM50
  ABHW69_12310 [XDL54553.1]
  ABHW69_14320 [XDL50494.1]
CBM50+CBM50+GH18
  ABHW69_16520 (fragment) [XDL50905.1]
CBM50+CBM50+GH23
  ABHW69_10705 [XDL54257.1]
CBM50+GH23
  ABHW69_18190 [XDL51211.1]